S-adenosyl-L-methionine biosynthesis in Pachyramphus minor

Class: Amino-acid biosynthesis. Proteins placed by automatic annotation (unreviewed entries).

Sub-pathway: S-adenosyl-L-methionine from L-methionine
Step 1 of 1: methionine adenosyltransferase (EC 2.5.1.6). Genes: Mat2a_0 (PACMIN_R09365, A0A7K5CVD5), Mat2a_1 (PACMIN_R03607, A0A7K5DCB9), Mat1a (PACMIN_R11547, A0A7K5DD91)
  L-methionine + ATP + H2O = S-adenosyl-L-methionine + phosphate + diphosphate [RHEA:21080]

Not placed at a step:
Other members. Genes: Mat2b (PACMIN_R05088, A0A7K5D0Y0)
